Pathway: Butanoate metabolism - Cryptococcus neoformans var. grubii H99
KEGG pathway cng00650
Organism: Cryptococcus neoformans var. grubii H99 (Eukaryotes > Fungi > Basidiomycetes > Tremellomycetes)
The steps and any description are KEGG's general ones. This genome's genes are matched to them by orthology.
Only part of this genome's gene assignments is listed here.
Class: Metabolism > Carbohydrate metabolism

[GABA (gamma-Aminobutyrate) shunt (module M00027, complete in this genome)]
(1) L-Glutamate => 4-Aminobutanoate. L-Glutamate <=> 4-Aminobutanoate + CO2 (R00261, EC 4.1.1.15). Catalysed by glutamate decarboxylase: CNAG_05260.
(2) 4-Aminobutanoate <=> Succinate semialdehyde. 4-Aminobutanoate + 2-Oxoglutarate <=> Succinate semialdehyde + L-Glutamate (R01648, EC 2.6.1.19). Catalysed by 4-aminobutyrate aminotransferase / (S)-3-amino-2-methylpropionate transaminase: CNAG_02366.
(3) Succinate semialdehyde => Succinate. Succinate semialdehyde + NAD+ + H2O <=> Succinate + NADH + H+ (R00713, EC 1.2.1.16). Catalysed by succinate-semialdehyde dehydrogenase / glutarate-semialdehyde dehydrogenase: CNAG_01027, CNAG_04467. Alternatively: Succinate semialdehyde + NADP+ + H2O <=> Succinate + NADPH + H+ (R00714, EC 1.2.1.16, 1.2.1.79). Catalysed by succinate-semialdehyde dehydrogenase / glutarate-semialdehyde dehydrogenase: CNAG_01027, CNAG_04467.

[Further reactions]
Acetyl-CoA <=> Acetoacetyl-CoA. 2 Acetyl-CoA <=> CoA + Acetoacetyl-CoA (R00238, EC 2.3.1.9). Catalysed by acetyl-CoA C-acetyltransferase: CNAG_02918.
Pyruvate => (S)-2-Acetolactate. (S)-2-Acetolactate + CO2 <=> 2 Pyruvate (R00226, EC 2.2.1.6). Catalysed by acetolactate synthase I/II/III large subunit: CNAG_00268; acetolactate synthase I/III small subunit: CNAG_06421.
Crotonoyl-CoA <=> (S)-3-Hydroxybutanoyl-CoA. (S)-3-Hydroxybutanoyl-CoA <=> Crotonoyl-CoA + H2O (R03026, EC 4.2.1.17). Catalysed by enoyl-CoA hydratase: CNAG_04531.
(S)-3-Hydroxybutanoyl-CoA <=> Acetoacetyl-CoA. (S)-3-Hydroxybutanoyl-CoA + NAD+ <=> Acetoacetyl-CoA + NADH + H+ (R01975, EC 1.1.1.35). Catalysed by 3-hydroxyacyl-CoA dehydrogenase: CNAG_00861, CNAG_04308, CNAG_04553, CNAG_05378.
2-Oxoglutarate => 2-Hydroxyglutarate. 2-Hydroxyglutarate + FAD <=> 2-Oxoglutarate + FADH2 (R03534, EC 1.1.99.2). Catalysed by 2-hydroxyglutarate dehydrogenase: CNAG_00692.

[Modules complete in this genome]
GABA (gamma-Aminobutyrate) shunt (M00027)
